Heme O biosynthesis in Gemmobacter megaterium

Class: Porphyrin-containing compound metabolism. Proteins placed by automatic annotation (unreviewed entries).

Sub-pathway: heme O from protoheme
Step 1 of 1: heme o synthase (EC 2.5.1.141). Genes: ctaB (SAMN05421774_104179, A0A1N7NW39)
  heme b + (2E,6E)-farnesyl diphosphate + H2O = Fe(II)-heme o + diphosphate [RHEA:28070]
